# Secondary metabolism > phenolics > p-coumaroyl-CoA biosynthesis > cinnamate 4-hydroxylase (C4H)

Organism: Allium sativum
Source: MapMan bin assignment (PLAZA 5.0)

Genes assigned to this bin (2):
- Asa8G02502
- Asa7G03078

Identifier: 9.2.1.2
Parent bin: Secondary metabolism > phenolics > p-coumaroyl-CoA biosynthesis
